Multi-process regulation > phosphatidylinositol and inositol phosphate system > biosynthesis > phosphatidylinositol kinase activities > phosphatidylinositol 4-kinase activities
Solanum tuberosum, MapMan bin assignment (PLAZA 5.0)

Identifier: 27.5.1.4.2
Parent bin: Multi-process regulation > phosphatidylinositol and inositol phosphate system > biosynthesis > phosphatidylinositol kinase activities
Child terms with annotated genes: Multi-process regulation > phosphatidylinositol and inositol phosphate system > biosynthesis > phosphatidylinositol kinase activities > phosphatidylinositol 4-kinase activities > phosphatidylinositol 4-kinase (PI4K-gamma) (7)

Multi-process regulation > phosphatidylinositol and inositol phosphate system > biosynthesis > phosphatidylinositol kinase activities > phosphatidylinositol 4-kinase activities > phosphatidylinositol 4-kinase (PI4K-gamma) (7):
- LOC102580509 (phosphatidylinositol 4-kinase gamma 7)
- LOC102581038 (phosphatidylinositol 4-kinase gamma 4-like)
- LOC102583460 (phosphatidylinositol 4-kinase gamma 4-like)
- LOC102584820 (phosphatidylinositol 4-kinase gamma 8-like)
- LOC102598593 (phosphatidylinositol 4-kinase gamma 7)
- LOC102602249 (phosphatidylinositol 4-kinase gamma 4-like)
- LOC102605976 (phosphatidylinositol 4-kinase gamma 3)
